One subsystem of AGORA2 Bacillus licheniformis ERR2230161, a genome-scale metabolic model of Bacillus licheniformis ERR2230161, version 2.01: 7 reactions and 9 genes.

reaction | equation | compartment | EC | gene rule | PMID
N-acetylglutamate synthase | Acetyl-CoA + L-glutamate -> N-acetyl-L-glutamate(2-) + CoA + H+ | cytosol | 2.3.1.1 | ERR2230161.contigs.RAST.CDS.2826 | -
Acetylornithine deacetylase, reversible | N(2)-acetyl-L-ornithine + H2O <-> Acetate + Ornithine | cytosol | 3.5.1.14, 3.5.1.16 | ERR2230161.contigs.RAST.CDS.2050 | -
ornithine carbamoyltransferase | Carbamoyl phosphate + Ornithine <-> L-citrulline + H+ + phosphate | cytosol | 2.1.3.3 | ERR2230161.contigs.RAST.CDS.2831 or ERR2230161.contigs.RAST.CDS.1413 | -
N-acetyl-g-glutamyl-phosphate reductase | 2-acetamido-5-oxopentanoate + NADP+ + phosphate <-> N-acetyl-L-gamma-glutamyl phosphate(3-) + H+ + NADPH | cytosol | 1.2.1.38 | ERR2230161.contigs.RAST.CDS.2825 | -
Arginase | L-arginine + H2O -> Ornithine + Urea | cytosol | 3.5.3.1 | ERR2230161.contigs.RAST.CDS.262 or ERR2230161.contigs.RAST.CDS.1372 or ERR2230161.contigs.RAST.CDS.475 | -
L-Glutamate 5-Semialdehyde Dehydratase (Spontaneous) | L-Glutamate 5-semialdehyde -> 1-Pyrroline-5-carboxylate + H2O + H+ | cytosol | - | - | -
Spermidine Synthase | S-Adenosylmethioninamine + Putrescine -> 5-Methylthioadenosine + H+ + Spermidine | cytosol | 2.5.1.16 | ERR2230161.contigs.RAST.CDS.4495 | -

Genes: ERR2230161.contigs.RAST.CDS.2826, ERR2230161.contigs.RAST.CDS.2050, ERR2230161.contigs.RAST.CDS.2825, ERR2230161.contigs.RAST.CDS.262, ERR2230161.contigs.RAST.CDS.1372, ERR2230161.contigs.RAST.CDS.475, ERR2230161.contigs.RAST.CDS.2831, ERR2230161.contigs.RAST.CDS.1413, ERR2230161.contigs.RAST.CDS.4495

Subsystem: Urea cycle